Organism: Pantoea vagans. Proteins placed by automatic annotation (unreviewed entries).

Sub-pathway: D-ribose 5-phosphate from beta-D-ribopyranose
Step 1 of 2: D-ribose pyranase (EC 5.4.99.62). Genes: rbsD (LK04_19075, A0A0U3TN86)
  beta-D-ribopyranose = beta-D-ribofuranose [RHEA:25432]
Step 2 of 2: ribokinase (EC 2.7.1.15). Genes: rbsK (LK04_04510, A0A0U3UMC0), rbsK (LK04_18755, A0A0U3V4Q8), rbsK (LK04_19095, A0A0U3V4Z3)
  D-ribose + ATP = D-ribose 5-phosphate + ADP + H(+) [RHEA:13697]

Not placed at a step:
Member: deoxyribokinase (EC 2.7.1.229). Genes: deoK (LK04_15900, A0A0U3T6W2)
  2-deoxy-D-ribose + ATP = 2-deoxy-D-ribose 5-phosphate + ADP + H(+) [RHEA:30871]

Pathway: D-ribose degradation (carbohydrate metabolism) in Pantoea vagans.
